Organism: Brassica napus
Source: MapMan bin assignment (PLAZA 5.0)

Genes assigned to this bin (6):
A03p28680 A07p14220 A09p29470 C03p34700 C07p20940 C09p37610

MapMan bin: Photosynthesis > photophosphorylation > ATP synthase complex > peripheral CF1 subcomplex > subunit delta
Identifier: 1.1.9.2.4
Parent bin: Photosynthesis > photophosphorylation > ATP synthase complex > peripheral CF1 subcomplex
